Organism: Desulfofundulus australicus DSM 11792. Proteins placed by automatic annotation (unreviewed entries).

Member: N-acetylglucosaminyldiphosphoundecaprenol N-acetyl-beta-D-mannosaminyltransferase (EC 2.4.1.187). Genes: SAMN02745218_00894 (A0A1M4WQM0)
  UDP-N-acetyl-alpha-D-mannosamine + N-acetyl-alpha-D-glucosaminyl-di-trans,octa-cis-undecaprenyl diphosphate = N-acetyl-beta-D-mannosaminyl-(1->4)-N-acetyl-alpha-D-glucosaminyl di-trans,octa-cis-undecaprenyl diphosphate + UDP + H(+) [RHEA:16053]

Pathway: teichoic acid biosynthesis (cell wall biogenesis) in Desulfofundulus australicus DSM 11792.
